Coenzyme metabolism > iron-sulfur cluster assembly machinery > plastidial SUF system > transfer phase
Vaccinium macrocarpon, MapMan bin assignment (PLAZA 5.0)

Identifier: 7.11.1.2
Parent bin: Coenzyme metabolism > iron-sulfur cluster assembly machinery > plastidial SUF system
Child terms with annotated genes: Coenzyme metabolism > iron-sulfur cluster assembly machinery > plastidial SUF system > transfer phase > scaffold protein (SUF-A) (1); Coenzyme metabolism > iron-sulfur cluster assembly machinery > plastidial SUF system > transfer phase > scaffold protein (NFU1/2/3) (3); Coenzyme metabolism > iron-sulfur cluster assembly machinery > plastidial SUF system > transfer phase > scaffold protein (HCF101) (1); Coenzyme metabolism > iron-sulfur cluster assembly machinery > plastidial SUF system > transfer phase > assembly factor (IBA57) (1)

Coenzyme metabolism > iron-sulfur cluster assembly machinery > plastidial SUF system > transfer phase > scaffold protein (SUF-A) (1):
- vmacro18641

Coenzyme metabolism > iron-sulfur cluster assembly machinery > plastidial SUF system > transfer phase > scaffold protein (NFU1/2/3) (3):
vmacro15099, vmacro17581, vmacro19870

Coenzyme metabolism > iron-sulfur cluster assembly machinery > plastidial SUF system > transfer phase > scaffold protein (HCF101) (1):
- vmacro20666

Coenzyme metabolism > iron-sulfur cluster assembly machinery > plastidial SUF system > transfer phase > assembly factor (IBA57) (1):
vmacro01754
